Organism: Magnolia biondii
Source: MapMan bin assignment (PLAZA 5.0)

Genes assigned to this bin (3):
- MBI14_g21469_MAGBIO
- MBI15_g31438_MAGBIO
- MBI18_g31672_MAGBIO

MapMan bin: Multi-process regulation > pyrophosphate homeostasis > proton-translocating pyrophosphatase (VHP1)
Identifier: 27.6.3
Parent bin: Multi-process regulation > pyrophosphate homeostasis
